One subsystem of EMBL GEMs Alkalispirochaeta alkalica DSM 8900, a genome-scale metabolic model of Alkalispirochaeta alkalica DSM 8900: 3 reactions and 1 gene.
The model file names no subsystems; reactions are grouped by the subsystem or pathway that their identifiers have in BiGG, VMH, KEGG or MetaCyc, so a group may be only a fragment of its pathway.

1. Mannase
   H2O + Mannotetraose → D-Mannose + Mannotriose (beta-1,4)  (cytosol)
   Genes: WP_018526549.1

2. Mannase
   H2O + Mannotriose (beta-1,4) → D-Mannose + Mannobiose (beta-1,4)  (cytosol)
   Genes: WP_018526549.1

3. Mannase
   H2O + Mannobiose (beta-1,4) → 2 D-Mannose  (cytosol)
   Genes: WP_018526549.1

Subsystem: Mannan Metabolism